Organism: Kumtagia ephedrae. Proteins placed by automatic annotation (unreviewed entries).

Sub-pathway: L-methionine from S-methyl-5-thio-alpha-D-ribose 1-phosphate
Step 1 of 6: S-methyl-5-thioribose-1-phosphate isomerase (EC 5.3.1.23). Genes: mtnA (C7I84_15770, A0A2P7S7G3)
  5-(methylsulfanyl)-alpha-D-ribose 1-phosphate = 5-(methylsulfanyl)-D-ribulose 1-phosphate [RHEA:19989]
  5-deoxy-alpha-D-ribose 1-phosphate = 5-deoxy-D-ribulose 1-phosphate [RHEA:61296]

Pathway: L-methionine biosynthesis via salvage pathway (amino-acid biosynthesis) in Kumtagia ephedrae.
